Lipid IV(A) biosynthesis in Actinidia rufa

Class: Glycolipid biosynthesis. Proteins placed by automatic annotation (unreviewed entries).

Sub-pathway: lipid IV(A) from (3R)-3-hydroxytetradecanoyl-[acyl-carrier-protein] and UDP-N-acetyl-alpha-D-glucosamine
Step 2 of 6: UDP-3-O-acyl-N-acetylglucosamine deacetylase (EC 3.5.1.108). Genes: Acr_00g0044510 (A0A7J0DIX5)
  a UDP-3-O-[(3R)-3-hydroxyacyl]-N-acetyl-alpha-D-glucosamine + H2O = a UDP-3-O-[(3R)-3-hydroxyacyl]-alpha-D-glucosamine + acetate [RHEA:67816]

Not placed at a step:
Other members. Genes: Acr_23g0019670 (A0A7J0GS06)
